Organism: Kazachstania africana CBS 2517. Proteins placed by automatic annotation (unreviewed entries).

Member: glycine hydroxymethyltransferase (EC 2.1.2.1). Genes: KAFR0C03490 (KAFR_0C03490, H2ASJ1), KAFR0C04320 (KAFR_0C04320, H2ASS2), KAFR0D00990 (KAFR_0D00990, H2ATP6)
  (6R)-5,10-methylene-5,6,7,8-tetrahydrofolate + glycine + H2O = (6S)-5,6,7,8-tetrahydrofolate + L-serine [RHEA:15481]
Member: methylenetetrahydrofolate dehydrogenase (NADP(+)) (EC 1.5.1.5); methenyltetrahydrofolate cyclohydrolase (EC 3.5.4.9); formate--tetrahydrofolate ligase (EC 6.3.4.3). Genes: KAFR0B04020 (KAFR_0B04020, H2AQP8), KAFR0C00240 (KAFR_0C00240, H2ARM0)
  (6R)-5,10-methylene-5,6,7,8-tetrahydrofolate + NADP(+) = (6R)-5,10-methenyltetrahydrofolate + NADPH [RHEA:22812]
  (6R)-5,10-methenyltetrahydrofolate + H2O = (6R)-10-formyltetrahydrofolate + H(+) [RHEA:23700]
  (6S)-5,6,7,8-tetrahydrofolate + formate + ATP = (6R)-10-formyltetrahydrofolate + ADP + phosphate [RHEA:20221]
Other members. Genes: KAFR0A04630 (KAFR_0A04630, H2ANE8), KAFR0H01590 (KAFR_0H01590, H2AZ13)

Pathway: tetrahydrofolate interconversion (one-carbon metabolism) in Kazachstania africana CBS 2517.
